# Ldoc1
Organism: Rattus norvegicus (translated from human by orthology)
Evidence: text mining, prediction, high-throughput screens or automatic expansion of pathway diagrams; not curated as such by hand
Identifier: D3ZTE6

Text-mined or predicted regulation:
Transcription factors without a cited paper, each regulates transcription of Ldoc1: Foxa1, Gata3 [PAZAR, DoRothEA confidence D]